Protein homeostasis > ubiquitin-proteasome system > ubiquitin-fold protein deconjugation > ubiquitin deconjugation > UBP deubiquitinase activities > deubiquitinase (UBP24)
Cucumis sativus L., MapMan bin assignment (PLAZA 5.0)

Identifier: 19.2.3.1.1.9
Parent bin: Protein homeostasis > ubiquitin-proteasome system > ubiquitin-fold protein deconjugation > ubiquitin deconjugation > UBP deubiquitinase activities

Genes assigned to this bin (1):
- CsaV3_5G006240
